# Lipid metabolism > glycerolipid metabolism > glycerolipid degradation > triacylglycerol lipase activities > diacyl-/triacylglycerol lipase activities > lipase (LIP)

Organism: Chenopodium quinoa
Source: MapMan bin assignment (MapMan store resource 546)

Genes assigned to this bin (3):
- aur62010317-ra
- aur62015119-ra
- aur62039069-ra

Identifier: 5.2.10.1.2.2
Parent bin: Lipid metabolism > glycerolipid metabolism > glycerolipid degradation > triacylglycerol lipase activities > diacyl-/triacylglycerol lipase activities
